EMBL GEMs Anaerocolumna xylanovorans DSM 12503: Cofactor and Prosthetic Group Biosynthesis
Organism: Anaerocolumna xylanovorans DSM 12503
108 reactions and 84 genes.
The model file names no subsystems; reactions are grouped by the subsystem or pathway that their identifiers have in BiGG, VMH, KEGG or MetaCyc, so a group may be only a fragment of its pathway.

1. S-adenosylmethione:2-demthylmenaquinole methyltransferase (menaquinone 8) (AMMQLT8), EC 2.1.1.163
   2-Demethylmenaquinol 8 + S-Adenosyl-L-methionine => S-Adenosyl-L-homocysteine + H+ + Menaquinol 8  (cytosol)
   Genes: WP_073586940.1 or WP_084558526.1

2. 5-amino-6-(5-phosphoribosylamino)uracil reductase (APRAUR), EC 1.1.1.193
   5-Amino-6-(5'-phosphoribosylamino)uracil + H+ + NADPH => 5-Amino-6-(5'-phosphoribitylamino)uracil + NADP+  (cytosol)
   Genes: WP_073588060.1

3. Pyrimidine phosphatase (PMDPHT), EC 3.1.3.-
   5-Amino-6-(5'-phosphoribitylamino)uracil + H2O => 4-(1-D-Ribitylamino)-5-aminouracil + Phosphate  (cytosol)

4. Riboflavin synthase (RBFSa), EC 2.5.1.78
   4-(1-D-Ribitylamino)-5-aminouracil + 3,4-dihydroxy-2-butanone 4-phosphate => 6,7-Dimethyl-8-(1-D-ribityl)lumazine + 2 H2O + Phosphate  (cytosol)
   Genes: WP_073588062.1 or (WP_073588061.1 and WP_073588062.1)

5. Riboflavin synthase (RBFSb), EC 2.5.1.9
   2 6,7-Dimethyl-8-(1-D-ribityl)lumazine => 4-(1-D-Ribitylamino)-5-aminouracil + Riboflavin  (cytosol)
   Genes: WP_073588062.1 or (WP_073588061.1 and WP_073588062.1)

6. Flavin reductase (NAD) (FLVRx), EC 1.5.1.41
   H+ + NADH + Riboflavin => NAD+ + Reduced riboflavin  (cytosol)
   Genes: WP_073590226.1

7. Riboflavin kinase (RBFK), EC 2.7.1.26
   ATP + Riboflavin => ADP + FMN + H+  (cytosol)
   Genes: WP_084558628.1

8. FMN adenylyltransferase (FMNAT), EC 2.7.7.2
   ATP + FMN + H+ => FAD + Diphosphate  (cytosol)
   Genes: WP_084558628.1

9. FMN reductase (FMNRx), EC 1.5.1.42
   FMN + H+ + NADH => Reduced FMN + NAD+  (cytosol)
   Genes: WP_073587060.1 or WP_073587183.1

10. FMN reductase (FMNRx2), EC 1.5.1.39
   FMN + H+ + NADPH => Reduced FMN + NADP+  (cytosol)
   Genes: WP_073587060.1 or WP_073590593.1

11. Aspartate 1-decarboxylase (ASP1DC), EC 4.1.1.15
   L-Aspartate + H+ => Beta-Alanine + CO2  (cytosol)
   Genes: WP_073587116.1

12. Pantothenate synthase (PANTS), EC 6.3.2.1
   Beta-Alanine + ATP + (R)-Pantoate => AMP + H+ + (R)-Pantothenate + Diphosphate  (cytosol)
   Genes: WP_073587868.1

13. Pantothenate kinase (PNTK), EC 2.7.1.33
   ATP + (R)-Pantothenate => D-4'-Phosphopantothenate + ADP + H+  (cytosol)
   Genes: WP_073587242.1 or WP_073591131.1

14. Phosphopantothenate-cysteine ligase (PPNCL2), EC 6.3.2.5
   D-4'-Phosphopantothenate + CTP + L-Cysteine => N-((R)-4-Phosphopantothenoyl)-L-cysteine + CMP + H+ + Diphosphate  (cytosol)
   Genes: WP_073588314.1 or WP_073588403.1

15. Phosphopantothenoylcysteine decarboxylase (PPCDC), EC 4.1.1.36
   N-((R)-4-Phosphopantothenoyl)-L-cysteine + H+ => CO2 + Pantetheine 4'-phosphate  (cytosol)
   Genes: WP_073588314.1 or WP_073588403.1

16. Pantetheine-phosphate adenylyltransferase (PTPATi), EC 2.7.7.3
   ATP + H+ + Pantetheine 4'-phosphate => Dephospho-CoA + Diphosphate  (cytosol)
   Genes: WP_073589372.1

17. Dephospho-CoA kinase (DPCOAK), EC 2.7.1.24
   ATP + Dephospho-CoA => ADP + CoA + H+  (cytosol)
   Genes: WP_084558629.1

18. L-aspartate oxidase (ASPO3)
   L-Aspartate + Ubiquinone-8 => H+ + Iminoaspartate + Ubiquinol-8  (cytosol)

19. Quinolinate synthase (QULNS), EC 2.5.1.72
   Dihydroxyacetone phosphate + Iminoaspartate => 2 H2O + Phosphate + Quinolinate  (cytosol)
   Genes: WP_073587839.1

20. Nicotinate-nucleotide diphosphorylase (carboxylating) (NNDPR), EC 2.4.2.19
   2 H+ + 5-Phospho-alpha-D-ribose 1-diphosphate + Quinolinate => CO2 + Nicotinate D-ribonucleotide + Diphosphate  (cytosol)
   Genes: WP_073586857.1

21. Biotin synthase (BTS3r), EC 2.8.1.6
   Dethiobiotin + 2 Sulfur <=> Biotin + Hydrogen sulfide  (cytosol)
   Genes: WP_073588209.1

22. 3,4-Dihydroxy-2-butanone-4-phosphate synthase (DB4PS), EC 4.1.99.12
   D-Ribulose 5-phosphate => 3,4-dihydroxy-2-butanone 4-phosphate + Formate + H+  (cytosol)
   Genes: WP_073588376.1

23. Dihydrofolate synthase (DHFS), EC 6.3.2.17
   ATP + Dihydropteroate + L-Glutamate => ADP + 7,8-Dihydrofolate + H+ + Phosphate  (cytosol)
   Genes: WP_073590378.1

24. Dihydrofolate reductase (DHFR), EC 1.5.1.3
   7,8-Dihydrofolate + H+ + NADPH <=> NADP+ + 5,6,7,8-Tetrahydrofolate  (cytosol)
   Genes: WP_073588543.1 or WP_073589566.1

25. Erythrose 4-phosphate dehydrogenase (E4PD), EC 1.2.1.72
   D-Erythrose 4-phosphate + H2O + NAD+ <=> 4-Phospho-D-erythronate + 2 H+ + NADH  (cytosol)

26. Erythronate 4-phosphate (4per) dehydrogenase (PERD), EC 1.1.1.290
   4-Phospho-D-erythronate + NAD+ <=> H+ + NADH + 2-Oxo-3-hydroxy-4-phosphobutanoate  (cytosol)

27. O-Phospho-4-hydroxy-L-threonine:2-oxoglutarate aminotransferase (OHPBAT), EC 2.6.1.52
   L-Glutamate + 2-Oxo-3-hydroxy-4-phosphobutanoate <=> 2-Oxoglutarate + O-Phospho-4-hydroxy-L-threonine  (cytosol)
   Genes: WP_073587489.1

28. 4-Hydroxy-L-threonine synthase (4HTHRS), EC 4.2.3.1
   H2O + O-Phospho-4-hydroxy-L-threonine => 4-Hydroxy-L-threonine + Phosphate  (cytosol)
   Genes: WP_073588157.1

29. 4-Hydroxy-L-threonine kinase (4HTHRK), EC 2.7.1
   4-Hydroxy-L-threonine + ATP => ADP + H+ + O-Phospho-4-hydroxy-L-threonine  (cytosol)

30. Pyridoxine 5'-phosphate synthase (PDX5PS)
   1-deoxy-D-xylulose 5-phosphate + NAD+ + O-Phospho-4-hydroxy-L-threonine => CO2 + H+ + 2 H2O + NADH + Pyridoxine 5'-phosphate + Phosphate  (cytosol)
   Genes: WP_073588830.1

31. Pyridoxine 5'-phosphate oxidase (PDX5POi), EC 1.4.3.5
   O2 + Pyridoxine 5'-phosphate => Hydrogen peroxide + Pyridoxal 5'-phosphate  (cytosol)
   Genes: WP_084558689.1

32. D-alanine transaminase (ALATA_D2)
   D-Alanine + Pyridoxal 5'-phosphate => Pyridoxamine 5'-phosphate + Pyruvate  (cytosol)
   Genes: WP_073590426.1

33. Hypothetical enyme (HYPOE), EC 3.1.3.74
   H2O + Pyridoxamine 5'-phosphate => Phosphate + Pyridoxamine  (cytosol)

34. Pyridoxamine kinase (PYDAMK), EC 2.7.1.35
   ATP + Pyridoxamine => ADP + H+ + Pyridoxamine 5'-phosphate  (cytosol)
   Genes: WP_073587340.1

35. Pyridoxamine 5'-phosphate oxidase (PYAM5PO), EC 1.4.3.5
   H2O + O2 + Pyridoxamine 5'-phosphate => Hydrogen peroxide + Ammonium + Pyridoxal 5'-phosphate  (cytosol)
   Genes: WP_084558689.1

36. Alanine transaminase (ALATA_L2)
   L-Alanine + Pyridoxal 5'-phosphate => Pyridoxamine 5'-phosphate + Pyruvate  (cytosol)
   Genes: WP_073590426.1

37. 1-deoxy-D-xylulose 5-phosphate synthase (DXPS), EC 2.2.1.7
   Glyceraldehyde 3-phosphate + H+ + Pyruvate => CO2 + 1-deoxy-D-xylulose 5-phosphate  (cytosol)
   Genes: WP_073590351.1

38. 1-deoxy-D-xylulose reductoisomerase (DXPRIi), EC 1.1.1.267
   1-deoxy-D-xylulose 5-phosphate + H+ + NADPH => 2-C-methyl-D-erythritol 4-phosphate + NADP+  (cytosol)
   Genes: WP_073589337.1

39. 2-C-methyl-D-erythritol 4-phosphate cytidylyltransferase (MEPCT), EC 2.7.7.60
   2-C-methyl-D-erythritol 4-phosphate + CTP + H+ => 4-(cytidine 5'-diphospho)-2-C-methyl-D-erythritol + Diphosphate  (cytosol)
   Genes: WP_073589079.1

40. 4-(cytidine 5'-diphospho)-2-C-methyl-D-erythritol kinase (CDPMEK), EC 2.7.1.148
   4-(cytidine 5'-diphospho)-2-C-methyl-D-erythritol + ATP => 2-phospho-4-(cytidine 5'-diphospho)-2-C-methyl-D-erythritol + ADP + H+  (cytosol)
   Genes: WP_073590525.1

41. 2-C-methyl-D-erythritol 2,4-cyclodiphosphate synthase (MECDPS), EC 4.6.1.12
   2-phospho-4-(cytidine 5'-diphospho)-2-C-methyl-D-erythritol => 2-C-methyl-D-erythritol 2,4-cyclodiphosphate + CMP  (cytosol)
   Genes: WP_073588181.1

42. 2C-methyl-D-erythritol 2,4 cyclodiphosphate dehydratase (MECDPDH2)
   2-C-methyl-D-erythritol 2,4-cyclodiphosphate + NADH => 1-hydroxy-2-methyl-2-(E)-butenyl 4-diphosphate + H2O + NAD+  (cytosol)
   Genes: WP_073589334.1

43. 1-hydroxy-2-methyl-2-(E)-butenyl 4-diphosphate reductase (dmpp) (DMPPS), EC 1.17.1.2
   H+ + 1-hydroxy-2-methyl-2-(E)-butenyl 4-diphosphate + NADH => Dimethylallyl diphosphate + H2O + NAD+  (cytosol)
   Genes: WP_073587803.1

44. Dimethylallyltranstransferase (DMATT), EC 2.5.1.1
   Dimethylallyl diphosphate + Isopentenyl diphosphate => Geranyl diphosphate + Diphosphate  (cytosol)
   Genes: WP_073590352.1

45. Geranyltranstransferase (GRTT), EC 2.5.1.10
   Geranyl diphosphate + Isopentenyl diphosphate => Farnesyl diphosphate + Diphosphate  (cytosol)
   Genes: WP_073589899.1 or WP_073590352.1

46. Octaprenyl pyrophosphate synthase (OCTDPS), EC 2.5.1.90
   Farnesyl diphosphate + 5 Isopentenyl diphosphate => All-trans-Octaprenyl diphosphate + 5 Diphosphate  (cytosol)

47. 1,4-dihydroxy-2-naphthoate octaprenyltransferase (DHNAOT)
   1,4-Dihydroxy-2-naphthoate + All-trans-Octaprenyl diphosphate => 2-Demethylmenaquinone 8 + CO2 + H+ + Diphosphate  (cytosol)
   Genes: WP_073589002.1

48. Undecaprenyl diphosphate synthase (UDCPDPS), EC 2.5.1, 2.5.1.31, 2.5.1.
   Farnesyl diphosphate + 8 Isopentenyl diphosphate => 8 Diphosphate + Undecaprenyl diphosphate  (cytosol)
   Genes: WP_073589339.1 or WP_073589899.1

49. 1-hydroxy-2-methyl-2-(E)-butenyl 4-diphosphate reductase (ipdp) (IPDPS), EC 1.17.1.2
   H+ + 1-hydroxy-2-methyl-2-(E)-butenyl 4-diphosphate + NADH => H2O + Isopentenyl diphosphate + NAD+  (cytosol)
   Genes: WP_073587803.1

50. Thiazole phosphate synthesis (THZPSN)
   ATP + L-Cysteine + 1-deoxy-D-xylulose 5-phosphate + L-Tyrosine => 4-Methyl-5-(2-phosphoethyl)-thiazole + L-Alanine + AMP + CO2 + H+ + H2O + Diphosphate + 4-Hydroxy-benzyl alcohol  (cytosol)
   Genes: WP_073588208.1 or (WP_073589704.1 and WP_073591055.1)

51. Thiamine-phosphate diphosphorylase (TMPPP), EC 2.5.1.3
   2-Methyl-4-amino-5-hydroxymethylpyrimidine diphosphate + 4-Methyl-5-(2-phosphoethyl)-thiazole + H+ => Diphosphate + Thiamin monophosphate  (cytosol)
   Genes: WP_073590300.1 or WP_073590302.1

52. Thiamine-phosphate kinase (TMPK), EC 2.7.4.16
   ATP + Thiamin monophosphate => ADP + Thiamine diphosphate  (cytosol)

53. Acidphosphatase (THMDP), EC 3.1.3.2
   2 H2O + Thiamine diphosphate => H+ + 2 Phosphate + Thiamin  (cytosol)

54. Pyridoxal 5-phosphate phosphatase (PYDXPP), EC 3.1.3.74
   H2O + Pyridoxal 5'-phosphate => Phosphate + Pyridoxal  (cytosol)
   Genes: WP_073589773.1

55. Pyridoxal kinase (PYDXK), EC 2.7.1.35
   ATP + Pyridoxal => ADP + H+ + Pyridoxal 5'-phosphate  (cytosol)
   Genes: WP_073587340.1

56. Pyridoxine 5-phosphate phosphatase (PDXPP), EC 3.1.3.74
   H2O + Pyridoxine 5'-phosphate => Phosphate + Pyridoxine  (cytosol)
   Genes: WP_073589773.1

57. Pyridoxine kinase (PYDXNK), EC 2.7.1.35
   ATP + Pyridoxine => ADP + H+ + Pyridoxine 5'-phosphate  (cytosol)
   Genes: WP_073587340.1

58. GDP diphosphokinase (GDPDPK), EC 2.7.6.5
   ATP + GDP => AMP + H+ + Guanosine 3',5'-bis(diphosphate)  (cytosol)
   Genes: WP_073589515.1

59. Guanosine-3',5'-bis(diphosphate) 3'-diphosphatase (PPGPPDP), EC 3.1.7.2
   H2O + Guanosine 3',5'-bis(diphosphate) => GDP + Diphosphate  (cytosol)
   Genes: WP_073588457.1

60. GTP cyclohydrolase I (GTPCI), EC 3.5.4.16
   GTP + H2O => 2-Amino-4-hydroxy-6-(erythro-1,2,3-trihydroxypropyl)dihydropteridine triphosphate + Formate + H+  (cytosol)

61. Dihydroneopterin triphosphate pyrophosphatase (DNTPPA), EC 3.6.1.67
   2-Amino-4-hydroxy-6-(erythro-1,2,3-trihydroxypropyl)dihydropteridine triphosphate + H2O => Dihydroneopterin monophosphate + H+ + Diphosphate  (cytosol)
   Genes: WP_073587639.1 or WP_073587976.1 or WP_073589807.1

62. Dihydroneopterin monophosphate dephosphorylase (DNMPPA), EC 3.6.1.-
   Dihydroneopterin monophosphate + H2O => Dihydroneopterin + Phosphate  (cytosol)
   Genes: WP_073586806.1 or WP_073587639.1 or WP_073587976.1

63. GTP diphosphokinase (GTPDPK), EC 2.7.6.5
   ATP + GTP => AMP + Guanosine 3'-diphosphate 5'-triphosphate + H+  (cytosol)
   Genes: WP_073589130.1 or WP_073589515.1

64. Guanosine 3'-diphosphate 5'-triphosphate 3'-diphosphatase (GDPTPDP), EC 3.1.7.2
   Guanosine 3'-diphosphate 5'-triphosphate + H2O => GTP + Diphosphate  (cytosol)
   Genes: WP_073588457.1

65. Hydroxyethylthiazole kinase (HETZK), EC 2.7.1.50
   4-Methyl-5-(2-hydroxyethyl)-thiazole + ATP => 4-Methyl-5-(2-phosphoethyl)-thiazole + ADP + H+  (cytosol)
   Genes: WP_073590435.1

66. Hydroxymethylpyrimidine kinase (ATP) (HMPK1), EC 2.7.1.49
   4-Amino-5-hydroxymethyl-2-methylpyrimidine + ATP => 4-Amino-2-methyl-5-phosphomethylpyrimidine + ADP + H+  (cytosol)
   Genes: WP_073587340.1 or WP_073590300.1

67. Phosphomethylpyrimidine kinase (PMPK), EC 2.7.4.7
   4-Amino-2-methyl-5-phosphomethylpyrimidine + ATP => 2-Methyl-4-amino-5-hydroxymethylpyrimidine diphosphate + ADP  (cytosol)
   Genes: WP_073590300.1

68. Isochorismate synthase (ICHORS), EC 5.4.4.2
   Chorismate <=> Isochorismate  (cytosol)
   Genes: WP_073590229.1

69. Isochorismatase (ICHORT), EC 3.3.2.1
   H2O + Isochorismate => 2,3-Dihydro-2,3-dihydroxybenzoate + Pyruvate  (cytosol)
   Genes: WP_084558744.1

70. 2,3-dihydro-2,3-dihydroxybenzoate dehydrogenase (DHBD), EC 1.3.1.28
   2,3-Dihydro-2,3-dihydroxybenzoate + NAD+ <=> 2,3-Dihydroxybenzoate + H+ + NADH  (cytosol)
   Genes: WP_073590230.1

71. 2,3-dihydroxybenzoate adenylate synthase (DHBS), EC 2.7.7.58
   2,3-Dihydroxybenzoate + ATP + H+ => (2,3-Dihydroxybenzoyl)adenylate + Diphosphate  (cytosol)
   Genes: WP_073590231.1

72. Enterochelin synthase (ENTCS_1)
   3 (2,3-Dihydroxybenzoyl)adenylate + 3 L-seryl-AMP => 6 AMP + Enterochelin + 6 H+  (cytosol)

73. Lipoate-ATP adenylate transferase (LIPATPT), EC 2.7.7.63
   ATP + Lipoate => Lipoyl-AMP + Diphosphate  (cytosol)
   Genes: WP_073587440.1

74. Lipoyl-adenylate protein ligase (LIPAMPL)
   Lipoyl-AMP => AMP + Lipoate (protein bound)  (cytosol)
   Genes: WP_073587440.1

75. 3-methyl-2-oxobutanoate hydroxymethyltransferase (MOHMT), EC 2.1.2.11
   3-Methyl-2-oxobutanoate + H2O + 5,10-Methylenetetrahydrofolate => 2-Dehydropantoate + 5,6,7,8-Tetrahydrofolate  (cytosol)
   Genes: WP_073587115.1

76. 2-dehydropantoate 2-reductase (DPR), EC 1.1.1.169
   2-Dehydropantoate + H+ + NADPH => NADP+ + (R)-Pantoate  (cytosol)
   Genes: WP_073590372.1

77. NAD diphosphatase (NADDP), EC 3.6.1.9
   H2O + NAD+ => AMP + 2 H+ + NMN  (cytosol)
   Genes: WP_073588807.1 or WP_073590887.1

78. Nicotinamide-nucleotide adenylyltransferase (NMNAT), EC 2.7.7.18
   ATP + H+ + NMN => NAD+ + Diphosphate  (cytosol)
   Genes: WP_073587953.1

79. NAD kinase (NADK), EC 2.7.1.23
   ATP + NAD+ => ADP + H+ + NADP+  (cytosol)
   Genes: WP_073590349.1

80. NAD synthase (nh3) (NADS1), EC 6.3.1.5
   ATP + Deamino-NAD+ + Ammonium => AMP + H+ + NAD+ + Diphosphate  (cytosol)
   Genes: WP_073590216.1

81. Nicotinamidase (NNAM), EC 3.5.1.19
   H2O + Nicotinamide => Nicotinate + Ammonium  (cytosol)
   Genes: WP_073587999.1 or WP_073590518.1

82. Naphthoate synthase (NPHS), EC 4.1.3.36
   O-Succinylbenzoyl-CoA => CoA + 1,4-Dihydroxy-2-naphthoate  (cytosol)

83. Octanoate non-lipoylated apo domain ligase (OCTNLL)
   ATP + H+ + Octanoate (n-C8:0) => AMP + Octanoate (protein bound) + Diphosphate  (cytosol)
   Genes: WP_073587440.1

84. Lipoate synthase (LIPOS)
   [4Fe-4S] iron-sulfur cluster + 2 S-Adenosyl-L-methionine + H+ + NAD+ + Octanoate (protein bound) => [2Fe-2S] iron-sulfur cluster + 2 5'-Deoxyadenosine + 2 Fe2+ + Lipoate (protein bound) + 2 L-Methionine + NADH  (cytosol)

85. Biotin synthase (BTS5)
   [2Fe-2S] iron-sulfur cluster + S-Adenosyl-L-methionine + Dethiobiotin => [2Fe-1S] desulfurated iron-sulfur cluster + Biotin + 5'-Deoxyadenosine + H+ + L-Methionine  (cytosol)

86. ISC [2Fe-2S] regeneration (I2FE2SR)
   [2Fe-1S] desulfurated iron-sulfur cluster + IscS with bound sulfur + IscU scaffold protein => 4 H+ + IscS sulfur acceptor protein + IscU with bound [2Fe-2S] cluster  (cytosol)
   Genes: WP_073590835.1 and WP_073590836.1

87. ISC Cysteine desulfuration (ICYSDS)
   L-Cysteine + IscS sulfur acceptor protein => L-Alanine + IscS with bound sulfur  (cytosol)
   Genes: WP_073590836.1

88. ISC [2Fe-2S] Synthesis II (I2FE2SS2)
   FADH2 + 2 Fe2+ + 2 IscS with bound sulfur + IscU with bound [2Fe-2S] cluster => FAD + 6 H+ + 2 IscS sulfur acceptor protein + IscU with two bound [2Fe-2S] clusters  (cytosol)
   Genes: WP_073590835.1 and WP_073590836.1

89. ISC [4Fe-4S] Reduction (I4FE4SR)
   FADH2 + 2 H+ + IscU with two bound [2Fe-2S] clusters => FAD + IscU with bound [4Fe-4S] cluster  (cytosol)
   Genes: WP_073590835.1 or (WP_073590835.1 and WP_073590836.1)

90. ISC [4Fe-4S] Transfer (I4FE4ST)
   4 H+ + IscU with bound [4Fe-4S] cluster => [4Fe-4S] iron-sulfur cluster + IscU scaffold protein  (cytosol)
   Genes: WP_073590835.1 and WP_073590836.1

91. ISC [2Fe-2S] Transfer (I2FE2ST)
   4 H+ + IscU with bound [2Fe-2S] cluster => [2Fe-2S] iron-sulfur cluster + IscU scaffold protein  (cytosol)
   Genes: WP_073590835.1 and WP_073590836.1

92. 5'-deoxyadenosine nuclosidase (5DOAN)
   5'-Deoxyadenosine + H2O => 5'-deoxyribose + Adenine  (cytosol)

93. Ferrochelatase (FCLT), EC 4.99.1.1
   Fe2+ + Protoporphyrin => 2 H+ + Protoheme  (cytosol)

94. Sirohydrochlorin ferrochelatase (SHCHF), EC 4.99.1.4
   Fe2+ + Sirohydrochlorin => 3 H+ + Siroheme  (cytosol)
   Genes: WP_073588326.1

95. Ribosylnicotinamide kinase (RNMK), EC 2.7.1.22
   ATP + N Ribosylnicotinamide C11H15N2O5 => ADP + H+ + NMN  (cytosol)
   Genes: WP_073590316.1

96. (L-seryl)adenylate synthase (SERASr)
   ATP + H+ + L-Serine <=> Diphosphate + L-seryl-AMP  (cytosol)
   Genes: WP_073587308.1

97. Coproporphyrinogen oxidase (O2 required) (CPPPGO), EC 1.3.3.3
   Coproporphyrinogen III + 2 H+ + O2 => 2 CO2 + 2 H2O + Protoporphyrinogen IX  (cytosol)
   Genes: WP_073589668.1

98. Protoporphyrinogen oxidase (aerobic) (PPPGO), EC 1.3.3.4
   1.5 O2 + Protoporphyrinogen IX => 3 H2O + Protoporphyrin  (cytosol)
   Genes: WP_073591185.1

99. Oxygen Independent coproporphyrinogen-III oxidase (CPPPGO2), EC 1.3.99.22
   2 S-Adenosyl-L-methionine + Coproporphyrinogen III => 2 CO2 + 2 5'-Deoxyadenosine + 2 L-Methionine + Protoporphyrinogen IX  (cytosol)
   Genes: WP_073588467.1

100. Glutamate-1-semialdehyde aminotransferase (G1SAT), EC 5.4.3.8
   L-Glutamate 1-semialdehyde <=> 5-Amino-4-oxopentanoate  (cytosol)
   Genes: WP_073588322.1

101. Porphobilinogen synthase (PPBNGS), EC 4.2.1.24
   2 5-Amino-4-oxopentanoate => H+ + 2 H2O + Porphobilinogen  (cytosol)
   Genes: WP_073588323.1

102. Hydroxymethylbilane synthase (HMBS), EC 4.3.1.8
   H2O + 4 Porphobilinogen => Hydroxymethylbilane + 4 Ammonium  (cytosol)
   Genes: WP_073588325.1

103. Uroporphyrinogen-III synthase (UPP3S), EC 4.2.1.75
   Hydroxymethylbilane => H2O + Uroporphyrinogen III  (cytosol)
   Genes: WP_073588324.1

104. Uroporphyrinogen methyltransferase (UPP3MT), EC 2.1.1.107
   2 S-Adenosyl-L-methionine + Uroporphyrinogen III => 2 S-Adenosyl-L-homocysteine + Dihydrosirohydrochlorin + H+  (cytosol)
   Genes: WP_073588324.1 or WP_073588326.1

105. Sirohydrochlorin dehydrogenase (NAD) (SHCHD2), EC 1.3.1.76
   Dihydrosirohydrochlorin + NAD+ => H+ + NADH + Sirohydrochlorin  (cytosol)
   Genes: WP_073588326.1

106. Uroporphyrinogen decarboxylase (uroporphyrinogen III) (UPPDC1), EC 4.1.1.37
   4 H+ + Uroporphyrinogen III => 4 CO2 + Coproporphyrinogen III  (cytosol)

107. Glutamyl-tRNA reductase (GLUTRR), EC 1.2.1.70
   L-Glutamyl-tRNA(Glu) + H+ + NADPH => L-Glutamate 1-semialdehyde + NADP+ + TRNA (Glu)  (cytosol)
   Genes: WP_073588327.1

108. Glutamyl-tRNA synthetase (GLUTRS), EC 6.1.1.24
   ATP + L-Glutamate + TRNA (Glu) => AMP + L-Glutamyl-tRNA(Glu) + Diphosphate  (cytosol)
   Genes: WP_073588405.1

Genes: WP_073588157.1, WP_073590426.1, WP_073586940.1, WP_084558526.1, WP_073588060.1, WP_073587116.1, WP_073588209.1, WP_073590525.1, WP_073589668.1, WP_073588467.1, WP_073588376.1, WP_073590230.1, WP_073590231.1, WP_073588543.1, WP_073589566.1, WP_073590378.1, WP_073589002.1, WP_073590352.1, WP_073587803.1, WP_073586806.1, WP_073587639.1, WP_073587976.1, WP_073589807.1, WP_084558629.1, WP_073590372.1, WP_073589337.1, WP_073590351.1, WP_073590226.1, WP_084558628.1, WP_073587060.1, WP_073587183.1, WP_073590593.1, WP_073588322.1, WP_073589515.1, WP_073588457.1, WP_073588327.1, WP_073588405.1, WP_073589899.1, WP_073589130.1, WP_073590435.1, WP_073588325.1, WP_073587340.1, WP_073590300.1, WP_073590835.1, WP_073590836.1, WP_073590229.1, WP_084558744.1, WP_073587440.1, WP_073589334.1, WP_073588181.1, WP_073589079.1, WP_073587115.1, WP_073588807.1, WP_073590887.1, WP_073590349.1, WP_073590216.1, WP_073587953.1, WP_073587999.1, WP_073590518.1, WP_073586857.1, WP_073587489.1, WP_073587868.1, WP_084558689.1, WP_073588830.1, WP_073589773.1, WP_073587242.1, WP_073591131.1, WP_073588323.1, WP_073588314.1, WP_073588403.1, WP_073591185.1, WP_073589372.1, WP_073587839.1, WP_073588062.1, WP_073588061.1, WP_073590316.1, WP_073587308.1, WP_073588326.1, WP_073588208.1, WP_073589704.1, WP_073591055.1, WP_073590302.1, WP_073589339.1, WP_073588324.1